Carbohydrate-active enzymes of one genome, by CAZy family (locus or protein name [GenBank protein]).
Glycoside Hydrolases (GH) in 47 proteins; GlycosylTransferases (GT) in 54 proteins; Polysaccharide Lyases (PL) in 3 proteins; Carbohydrate Esterases (CE) in 3 proteins; Carbohydrate-Binding Modules (CBM) in 7 proteins

GH1 (1): Cabys_1350 [APF18099.1]
GH2 (2): Cabys_1006 [APF17757.1]; Cabys_1956 [APF18705.1]
GH3 (2): Cabys_1968 [APF18717.1]; Cabys_2101 [APF18850.1]
GH5 (2): Cabys_3541 [APF20287.1]; Cabys_1971 [APF18720.1]
GH5+CBM6 (1): Cabys_2449 [APF19198.1]
GH9 (1): Cabys_1959 [APF18708.1]
GH13 (9): Cabys_4194 (fragment) [APF20939.1]; Cabys_2099 [APF18848.1]; Cabys_35 [APF16786.1]; Cabys_1626 [APF18375.1]; Cabys_4192 [APF20937.1]; Cabys_170 [APF16921.1]; Cabys_23 [APF16774.1]; Cabys_3078 [APF19826.1]; Cabys_1880 [APF18629.1]
GH16+CBM57 (1): Cabys_2116 [APF18865.1]
GH18 (2): Cabys_2922 [APF19670.1]; Cabys_1960 [APF18709.1]
GH20 (1): Cabys_2338 [APF19087.1]
GH23 (2): Cabys_530 [APF17281.1]; Cabys_3287 [APF20035.1]
GH23+CBM50+CBM50+CBM50 (1): Cabys_2594 [APF19343.1]
GH27 (1): Cabys_2804 [APF19552.1]
GH36 (2): Cabys_1671 [APF18420.1]; Cabys_1670 [APF18419.1]
GH38 (2): Cabys_3480 [APF20226.1]; Cabys_1588 [APF18337.1]
GH47 (1): Cabys_2665 [APF19413.1]
GH57 (1): Cabys_1233 [APF17982.1]
GH65 (1): a,α-trehalose-6-phosphate phosphorylase (CaGP; Cabys_1845) [APF18594.1]
GH92 (1): Cabys_3487 [APF20233.1]
GH94 (1): Cabys_2569 [APF19318.1]
GH97 (1): Cabys_646 [APF17397.1]
GH125 (1): Cabys_1590 [APF18339.1]
GH130 (3): Cabys_1003 [APF17754.1]; Cabys_2432 [APF19181.1]; Cabys_1004 [APF17755.1]
GH133 (1): Cabys_4141 [APF20886.1]
GH171 (3): Cabys_1987 [APF18736.1]; Cabys_641 [APF17392.1]; Cabys_491 [APF17242.1]
GHnc (2): Cabys_1536 [APF18285.1]; Cabys_2808 [APF19556.1]
GT1 (1): Cabys_1124 [APF17873.1]
GT2 (14): Cabys_597 [APF17348.1]; Cabys_3723 [APF20469.1]; Cabys_1823 [APF18572.1]; Cabys_3438 [APF20184.1]; Cabys_594 [APF17345.1]; Cabys_3767 [APF20512.1]; Cabys_1986 [APF18735.1]; Cabys_1822 (fragment) [APF18571.1]; Cabys_1113 [APF17862.1]; Cabys_3717 [APF20463.1]; Cabys_595 [APF17346.1]; Cabys_3407 [APF20155.1]; Cabys_1506 [APF18255.1]; Cabys_2154 [APF18903.1]
GT2+GT2 (2): Cabys_1505 [APF18254.1]; Cabys_1114 [APF17863.1]
GT4 (19): Cabys_1638 [APF18387.1]; Cabys_1353 [APF18102.1]; Cabys_2433 [APF19182.1]; Cabys_1107 [APF17856.1]; Cabys_1653 [APF18402.1]; Cabys_1103 [APF17852.1]; Cabys_938 [APF17689.1]; Cabys_3402 [APF20150.1]; Cabys_1023 [APF17774.1]; Cabys_1824 [APF18573.1]; Cabys_3442 [APF20188.1]; Cabys_3980 [APF20725.1]; Cabys_1026 [APF17777.1]; Cabys_1872 [APF18621.1]; Cabys_3839 [APF20584.1]; Cabys_3391 [APF20139.1]; Cabys_1108 [APF17857.1]; Cabys_3448 [APF20194.1]; Cabys_3840 [APF20585.1]
GT5 (2): Cabys_2527 (GlgA) [APF19276.1]; Cabys_4209 (GlgA) [APF20954.1]
GT9 (2): Cabys_310 [APF17061.1]; Cabys_4199 [APF20944.1]
GT19 (1): Cabys_3930 [APF20675.1]
GT21 (1): Cabys_1351 [APF18100.1]
GT28 (1): Cabys_1170 (MurG) [APF17919.1]
GT30 (1): Cabys_4198 [APF20943.1]
GT35 (1): Cabys_3559 [APF20305.1]
GT51 (1): Cabys_591 [APF17342.1]
GT81 (1): Cabys_737 [APF17488.1]
GT119 (2): Cabys_1169 (FtsW) [APF17918.1]; Cabys_450 [APF17201.1]
GT121 (1): Cabys_1101 [APF17850.1]
GTnc (4): Cabys_1102 [APF17851.1]; Cabys_305 [APF17056.1]; Cabys_1095 [APF17844.1]; Cabys_1181 [APF17930.1]
PL9 (1): Cabys_1684 (fragment) [APF18433.1]
PL12 (1): Cabys_1106 [APF17855.1]
PLnc (1): Cabys_1025 [APF17776.1]
CE4 (1): Cabys_2329 (Pgda/cda1) [APF19078.1]
CE11 (1): Cabys_2611 [APF19360.1]
CE14 (1): Cabys_2893 [APF19641.1]
CBM9 (1): Cabys_2261 [APF19010.1]
CBM50+CBM50 (1): Cabys_3016 (LysM) [APF19764.1]
CBM98+CBM48+GH13 (1): Cabys_37 [APF16788.1]

This is Caldithrix abyssi DSM 13497 LF13.